Organism: Digitaria exilis
Source: MapMan bin assignment (PLAZA 5.0)

Genes assigned to this bin (1):
- Dexi9A01G0049220

MapMan bin: Carbohydrate metabolism > nucleotide sugar biosynthesis > GDP-L-fucose biosynthesis > salvage biosynthesis > bifunctional L-fucokinase and GDP-L-fucose pyrophosphorylase
Identifier: 3.13.2.2.1
Parent bin: Carbohydrate metabolism > nucleotide sugar biosynthesis > GDP-L-fucose biosynthesis > salvage biosynthesis
